A KEGG organism pathway
Organism: Caldinitratiruptor microaerophilus (Prokaryotes > Bacteria > Clostridia > Caldinitratiruptor)
Derived from the reference map by orthology, which does not show that the pathway is active here.

[Reactions]
  UDP-alpha-D-galactose <=> UDP-glucose. UDP-glucose <=> UDP-alpha-D-galactose (R00291, EC 5.1.3.2). Catalysed by UDP-glucose 4-epimerase: galE (caldi_12380), caldi_35300.
  D-Galactonate => 2-Dehydro-3-deoxy-D-galactonate. D-Galactonate <=> 2-Dehydro-3-deoxy-D-galactonate + H2O (R03033, EC 4.2.1.6). Catalysed by galactonate dehydratase: dgoA (caldi_02220).
  D-Tagatose 6-phosphate <=> D-Tagatose 1,6-bisphosphate. D-Tagatose 6-phosphate + ATP <=> D-Tagatose 1,6-bisphosphate + ADP (R03236, EC 2.7.1.11). Catalysed by 6-phosphofructokinase 1: pfkA (caldi_21160).
  D-Tagatose 1,6-bisphosphate <=> Glycerone phosphate + D-Glyceraldehyde 3-phosphate (R01069, EC 4.1.2.40). Catalysed by tagatose 1,6-diphosphate aldolase GatY/KbaY: caldi_31450.
  D-Tagatose 6-phosphate <=> D-Tagatose 1,6-bisphosphate. CTP + D-Tagatose 6-phosphate <=> CDP + D-Tagatose 1,6-bisphosphate (R03237, EC 2.7.1.11). Catalysed by 6-phosphofructokinase 1: pfkA.
  D-Tagatose 6-phosphate <=> D-Tagatose 1,6-bisphosphate. UTP + D-Tagatose 6-phosphate <=> UDP + D-Tagatose 1,6-bisphosphate (R03238, EC 2.7.1.11). Catalysed by 6-phosphofructokinase 1: pfkA.
  D-Tagatose 6-phosphate <=> D-Tagatose 1,6-bisphosphate. ITP + D-Tagatose 6-phosphate <=> IDP + D-Tagatose 1,6-bisphosphate (R03239, EC 2.7.1.11). Catalysed by 6-phosphofructokinase 1: pfkA.
  alpha-D-Glucose <=> alpha-D-Glucose 6-phosphate. ATP + alpha-D-Glucose <=> ADP + alpha-D-Glucose 6-phosphate (R01786, EC 2.7.1.2). Catalysed by glucokinase: caldi_02450.
  D-Glucose 1-phosphate <=> UDP-glucose. UTP + D-Glucose 1-phosphate <=> Diphosphate + UDP-glucose (R00289, EC 2.7.7.9). Catalysed by UTP--glucose-1-phosphate uridylyltransferase: caldi_35290.
  D-Glucose 1-phosphate <=> alpha-D-Glucose 6-phosphate (R00959, EC 5.4.2.2). Catalysed by phosphomannomutase / phosphoglucomutase: caldi_11840.

[Compounds on the reference map, across all species]
UDP-glucose; D-Glucose; UDP-alpha-D-galactose; D-Fructose 6-phosphate; Sucrose; D-Fructose; D-Glucose 1-phosphate; Glycerone phosphate; Glycerol; D-Glyceraldehyde 3-phosphate; D-Galactose; myo-Inositol; D-Mannose; Lactose; alpha-D-Glucose; alpha-D-Galactose 1-phosphate; Raffinose; D-Glyceraldehyde; alpha-D-Glucose 6-phosphate; D-Sorbitol; D-Tagatose; D-Galactonate; alpha-D-Galactose; D-Tagatose 6-phosphate; D-Galactose 6-phosphate; N-Acetyl-D-galactosamine; 2-Dehydro-3-deoxy-D-galactonate; alpha-D-Galactosyl-(1->3)-1D-myo-inositol; 2-Dehydro-3-deoxy-6-phospho-D-galactonate; Stachyose; Galactitol; D-Galactosamine; D-Galactono-1,5-lactone; D-Galactono-1,4-lactone; UDP-alpha-D-galactofuranose; D-Tagatose 1,6-bisphosphate; Lactose 6'-phosphate; Melibiitol; Epimelibiose; 3-beta-D-Galactosyl-sn-glycerol; Melibiose; D-Gal alpha 1->6D-Gal alpha 1->6D-Glucose; Galactan; Galactitol 1-phosphate; N-Acetyl-D-galactosamine 6-phosphate; D-Galactosamine 6-phosphate

The pathway described above: Galactose metabolism - Caldinitratiruptor microaerophilus
KEGG pathway cmic00052
Class: Metabolism > Carbohydrate metabolism

[Related pathways]
  Glycolysis / Gluconeogenesis; Pentose phosphate pathway; Pentose and glucuronate interconversions; Fructose and mannose metabolism; Amino sugar and nucleotide sugar metabolism
